# Serpind1
Organism: Rattus norvegicus (translated from human by orthology)
Identifier: A0A0G2K8K3

Regulation collected from pathway and interaction resources:
1. A6K8V8 inhibits Serpind1 [HPRD, HPRD-phos, SIGNOR; PMID 2318847]
2. Ctsg inhibits Serpind1 [HPRD, SIGNOR; PMID 2318847]
3. Ctnnb1 induces transcription of Serpind1 [TFactS; PMID 15592430]
4. Esr2 induces transcription of Serpind1 [HTRI, HTRIdb, DoRothEA confidence D; PMID 20034404]
5. Binding partners, no direction known: App [HINT, InnateDB; PMID 21244100, 21832049]; Serpind1 [HINT, HPRD; PMID 12169660]